Folate transport and metabolism - Nitrosopumilus maritimus
KEGG pathway nmr04981
Organism: Nitrosopumilus maritimus (Prokaryotes > Archaea > Nitrososphaerota > Nitrosopumilus)
Derived from the reference map by orthology, which does not show that the pathway is active here.
Class: Organismal Systems > Digestive system

[Genes]
  Nmar_1118: 5-formyltetrahydrofolate cyclo-ligase [K01934; EC 6.3.3.2]
  Nmar_1793: Glycine hydroxymethyltransferase [K00600; EC 2.1.2.1]
  Nmar_1267: Methionine synthase [K00548; EC 2.1.1.13]
  Nmar_1268: homocysteine S-methyltransferase [K00548; EC 2.1.1.13]
